Organism: Acinetobacter indicus CIP 110367. Proteins placed by automatic annotation (unreviewed entries).

Sub-pathway: D-glyceraldehyde 3-phosphate and glycerone phosphate from D-glucose
Step 2 of 4: glucose-6-phosphate isomerase (EC 5.3.1.9). Genes: pgi (P253_02708, V2VHJ5)
  alpha-D-glucose 6-phosphate = beta-D-fructose 6-phosphate [RHEA:11816]
Step 4 of 4: fructose-bisphosphate aldolase (EC 4.1.2.13). Genes: P253_01025 (V2UD00)
  beta-D-fructose 1,6-bisphosphate = D-glyceraldehyde 3-phosphate + dihydroxyacetone phosphate [RHEA:14729]

Sub-pathway: D-glyceraldehyde 3-phosphate from glycerone phosphate
Step 1 of 1: triose-phosphate isomerase (EC 5.3.1.1). Genes: tpiA (P253_02427, V2TZF4)
  D-glyceraldehyde 3-phosphate = dihydroxyacetone phosphate [RHEA:18585]

Sub-pathway: pyruvate from D-glyceraldehyde 3-phosphate
Step 2 of 5: phosphoglycerate kinase (EC 2.7.2.3). Genes: pgk (P253_01027, V2VL99)
  (2R)-3-phosphoglycerate + ATP = (2R)-3-phospho-glyceroyl phosphate + ADP [RHEA:14801]
Step 3 of 5: phosphoglycerate mutase (2,3-diphosphoglycerate-dependent) (EC 5.4.2.11); phosphoglycerate mutase (2,3-diphosphoglycerate-independent) (EC 5.4.2.12). Genes: gpmI (P253_02520, V2UFZ6)
  (2R)-2-phosphoglycerate = (2R)-3-phosphoglycerate [RHEA:15901]
Step 4 of 5: phosphopyruvate hydratase (EC 4.2.1.11). Genes: eno (P253_00991, V2U2Y9)
  (2R)-2-phosphoglycerate = phosphoenolpyruvate + H2O [RHEA:10164]

Pathway: glycolysis (carbohydrate degradation) in Acinetobacter indicus CIP 110367.
